One subsystem of EMBL GEMs Cribrihabitans marinus DSM 29340, a genome-scale metabolic model of Cribrihabitans marinus DSM 29340: 107 reactions and 91 genes.
The model file names no subsystems; reactions are grouped by the subsystem or pathway that their identifiers have in BiGG, VMH, KEGG or MetaCyc, so a group may be only a fragment of its pathway.

reaction | equation | compartment | EC | gene rule | PMID
2-dehydro-D-gluconate reductase (NADH) | H+ + Nicotinamide adenine dinucleotide - reduced + 2-Dehydro-D-gluconate -> D-Gluconate + Nicotinamide adenine dinucleotide | cytosol | - | WP_092367999.1 or WP_092371625.1 | -
5-dehydro-D-gluconate reductase | 5-Dehydro-D-gluconate + H+ + Nicotinamide adenine dinucleotide phosphate - reduced <-> D-Gluconate + Nicotinamide adenine dinucleotide phosphate | cytosol | 1.1.1.69 | WP_092364003.1 or WP_092369562.1 or WP_092369577.1 | -
2-dehydro-D-gluconate reductase (NADPH) | H+ + Nicotinamide adenine dinucleotide phosphate - reduced + 2-Dehydro-D-gluconate -> D-Gluconate + Nicotinamide adenine dinucleotide phosphate | cytosol | 1.1.1.215 | WP_092367999.1 or WP_092371625.1 | -
2hh24dd hydratase | H2O + 2-Hydroxyhepta-2-4-dienedioate -> 2,4-Dihydroxyhept-2-enedioate | cytosol | - | WP_092367905.1 | -
2,4-dihydroxyhept-2-ene-1,7-dioic acid aldolase | 2,4-Dihydroxyhept-2-enedioate -> Pyruvate + Succinic semialdehyde | cytosol | 4.1.2.52 | WP_092367908.1 | -
Methylisocitrate lyase | Methylisocitrate <-> Pyruvate + Succinate | cytosol | 4.1.3.30 | - | -
3-oxoacid CoA-transferase (Succinyl-CoA: 3-methylbutanoate) | Succinyl-CoA + 3-Methylbutanoic acid <-> Succinate + Isovaleryl-CoA | cytosol | - | WP_092369256.1 | -
4-methyl-2-oxopentaoate dehydrogenase (ferredoxin) | 4-Methyl-2-oxopentanoate + Coenzyme A + Ferredoxin (oxidized form 4:2) <-> CO2 + H+ + Isovaleryl-CoA + Ferredoxin (reduced form 4:2) | cytosol | - | - | -
3-methyl-2-oxopentanoate dehydrogenase (ferredoxin) | (S)-3-Methyl-2-oxopentanoate + Coenzyme A + Ferredoxin (oxidized form 4:2) <-> CO2 + H+ + 2-Methylbutanoyl-CoA + Ferredoxin (reduced form 4:2) | cytosol | - | - | -
Propanoyl-CoA: succinate CoA-transferase | Propanoyl-CoA + Succinate -> Propionate (n-C3:0) + Succinyl-CoA | cytosol | 2.8.3.1 | WP_092369256.1 | -
Acetate-CoA ligase (ADP-forming) | ATP + Coenzyme A + Propionate (n-C3:0) -> ADP + Phosphate + Propanoyl-CoA | cytosol | 6.2.1.13 | WP_092365777.1 | -
2-methylcitrate synthase | H2O + Oxaloacetate + Propanoyl-CoA -> 2-Methylcitrate + Coenzyme A + H+ | cytosol | 2.3.3.5 | WP_092367093.1 | -
2-methylcitrate dehydratase | 2-Methylcitrate -> Cis-2-Methylaconitate + H2O | cytosol | 4.2.1.79 | - | -
2-methylisocitrate dehydratase | Cis-2-Methylaconitate + H2O <-> Methylisocitrate | cytosol | 4.2.1.99 | WP_092363275.1 | -
Phosphate acetyltransferase | Phosphate + Propanoyl-CoA -> Coenzyme A + Propanoyl phosphate | cytosol | 2.3.1.8 | - | -
Propionate kinase | ADP + Propanoyl phosphate <-> ATP + Propionate (n-C3:0) | cytosol | 2.7.2.15 | WP_092367668.1 | -
Methylmalonyl-CoA mutase | Succinyl-CoA -> (S)-Methylmalonyl-CoA | cytosol | - | WP_092366013.1 | -
Methylmalonyl-CoA epimerase | (R)-Methylmalonyl-CoA <-> (S)-Methylmalonyl-CoA | cytosol | 5.1.99.1 | WP_092362502.1 or WP_092368072.1 | -
Methylmalonyl-CoA mutase | Succinyl-CoA -> (R)-Methylmalonyl-CoA | cytosol | 5.4.99.2 | WP_092366013.1 | -
3-hydroxycinnamate hydroxylase | 3-hydroxycinnamic acid + H+ + Nicotinamide adenine dinucleotide - reduced + O2 -> 2,3-dihydroxicinnamic acid + H2O + Nicotinamide adenine dinucleotide | cytosol | 1.14.13.127 | WP_092368987.1 | -
2,3-dihydroxycinnamate 1,2-dioxygenase | 2,3-dihydroxicinnamic acid + O2 -> H+ + 2-hydroxy-6-ketononatrienedioate | cytosol | 1.13.11.16 | - | -
2-hydroxy-6-ketononotrienedioate hydrolase | H2O + 2-hydroxy-6-ketononatrienedioate -> Fumarate + H+ + 2-Oxopent-4-enoate | cytosol | 3.7.1.14 | WP_092371721.1 | -
2-oxopent-4-enoate hydratase | H2O + 2-Oxopent-4-enoate -> 4-Hydroxy-2-oxopentanoate | cytosol | 4.2.1.80 | WP_092367905.1 | -
3-(3-hydroxy-phenyl)propionate hydroxylase | 3-(3-hydroxy-phenyl)propionate + H+ + Nicotinamide adenine dinucleotide - reduced + O2 -> 3-(2,3-Dihydroxyphenyl)propanoate + H2O + Nicotinamide adenine dinucleotide | cytosol | 1.14.13.127 | WP_092368987.1 | -
2,3-dihydroxypheylpropionate 1,2-dioxygenase | 3-(2,3-Dihydroxyphenyl)propanoate + O2 -> H+ + 2-Hydroxy-6-oxonona-2,4-diene-1,9-dioate | cytosol | 1.13.11.16 | - | -
2-hydroxy-6-ketonona-2,4-dienedioic acid hydrolase | H2O + 2-Hydroxy-6-oxonona-2,4-diene-1,9-dioate -> H+ + 2-Oxopent-4-enoate + Succinate | cytosol | 3.7.1.14 | WP_092371721.1 | -
Arabinose-5-phosphate isomerase | D-Ribulose 5-phosphate <-> D-Arabinose 5-phosphate | cytosol | 5.3.1.13 | WP_092365107.1 | -
N-acetylmuramate 6-phosphate hydrolase | N-acetylmuramate 6-phosphate + H2O -> N-Acetyl-D-glucosamine 6-phosphate + D-Lactate | cytosol | 4.2.1.126 | WP_092369327.1 | -
N-acetylglucosamine-6-phosphate deacetylase | N-Acetyl-D-glucosamine 6-phosphate + H2O -> Acetate + D-Glucosamine 6-phosphate | cytosol | 3.5.1.25 | WP_092369131.1 | -
N-Acetylneuraminate lyase | N-Acetylneuraminate -> N-Acetyl-D-mannosamine + Pyruvate | cytosol | 4.1.3.3 | WP_092367054.1 | -
Adenosine hydrolase | Adenosine + H2O -> Adenine + D-Ribose | cytosol | 3.2.2.8 | WP_092361915.1 | -
Ribokinase | ATP + D-Ribose -> ADP + H+ + Alpha-D-Ribose 5-phosphate | cytosol | 2.7.1.15 | WP_092365302.1 | -
Phosphopentomutase | Alpha-D-Ribose 1-phosphate <-> Alpha-D-Ribose 5-phosphate | cytosol | 5.4.2, 5.4.2.2, 5.4.2.7 | WP_092362526.1 or WP_092366951.1 | -
Alcohol dehydrogenase (glycerol) | D-Glyceraldehyde + H+ + Nicotinamide adenine dinucleotide - reduced <-> Glycerol + Nicotinamide adenine dinucleotide | cytosol | 1.1.1.72 | WP_092361908.1 or WP_092367941.1 | -
Glycerol kinase | ATP + Glycerol -> ADP + Glycerol 3-phosphate + H+ | cytosol | 2.7.1.30 | WP_092369208.1 | -
Glycerol-3-phosphate dehydrogenase (NADP) | Glycerol 3-phosphate + Nicotinamide adenine dinucleotide phosphate <-> Dihydroxyacetone phosphate + H+ + Nicotinamide adenine dinucleotide phosphate - reduced | cytosol | 1.1.1.94 | WP_092365440.1 | -
Rhamnulose-1-phosphate aldolase | L-Rhamnulose 1-phosphate <-> Dihydroxyacetone phosphate + L-Lactaldehyde | cytosol | 4.1.2.19 | - | -
Tagatose-bisphosphate aldolase | D-Tagatose 1,6-biphosphate <-> Dihydroxyacetone phosphate + Glyceraldehyde 3-phosphate | cytosol | 4.1.2.40 | WP_092365685.1 and WP_092369504.1 | -
Lactaldehyde dehydrogenase | H2O + L-Lactaldehyde + Nicotinamide adenine dinucleotide -> 2 H+ + L-Lactate + Nicotinamide adenine dinucleotide - reduced | cytosol | 1.2.1.22 | WP_092362203.1 or WP_092363046.1 or WP_092363979.1 or WP_092364554.1 or WP_092367941.1 | -
Lacaldehyde reductase (S-propane-1,2-diol forming) | H+ + L-Lactaldehyde + Nicotinamide adenine dinucleotide - reduced <-> (S)-Propane-1,2-diol + Nicotinamide adenine dinucleotide | cytosol | 1.1.1.77 | WP_092369205.1 | -
Alcohol dehydrogenase (butanol) | Nicotinamide adenine dinucleotide + Butanol <-> Butanal + H+ + Nicotinamide adenine dinucleotide - reduced | cytosol | 1.1.1, 1.1.1.- | WP_092361908.1 | -
Aldehyde dehydrogenase (butanal, NAD) | Butanal + H2O + Nicotinamide adenine dinucleotide -> Butyrate (n-C4:0) + 2 H+ + Nicotinamide adenine dinucleotide - reduced | cytosol | - | WP_092363979.1 | -
Aldehyde dehydrogenase (phenylacetaldehyde, NAD) | H2O + Nicotinamide adenine dinucleotide + Phenylacetaldehyde <-> 2 H+ + Nicotinamide adenine dinucleotide - reduced + Phenylacetic acid | cytosol | 1.2.1.5 | WP_092365021.1 | -
Phenylacetate-CoA ligase | ATP + Coenzyme A + Phenylacetic acid -> AMP + Phenylacetyl-CoA + Diphosphate | cytosol | 6.2.1.30 | WP_092362258.1 or WP_092367596.1 | -
Ring 1,2-phenylacetyl-CoA epoxidase (NADPH) | H+ + Nicotinamide adenine dinucleotide phosphate - reduced + O2 + Phenylacetyl-CoA -> H2O + Nicotinamide adenine dinucleotide phosphate + Ring 1,2-epoxyphenylacetyl-CoA | cytosol | - | - | -
Ring 1,2-epoxyphenylacetyl-CoA isomerase (oxepin-CoA forming) | Ring 1,2-epoxyphenylacetyl-CoA <-> 2-oxepin-2(3H)-ylideneacetyl-CoA | cytosol | - | WP_092363040.1 | -
Oxepin-CoA hydrolase/ 3-oxo-5,6-dehydrosuberyl-CoA semialdehyde dehydrogenase (NADP+) | 2-oxepin-2(3H)-ylideneacetyl-CoA + 2 H2O + Nicotinamide adenine dinucleotide phosphate -> 3-oxo-5,6-dehydrosuberyl-CoA + 2 H+ + Nicotinamide adenine dinucleotide phosphate - reduced | cytosol | - | WP_092362248.1 | -
3-oxo-5,6-dehydrosuberyl-CoA thiolase | 3-oxo-5,6-dehydrosuberyl-CoA + Coenzyme A -> 2,3-dehydroadipyl-CoA + Acetyl-CoA | cytosol | 2.3.1.223 | WP_092362272.1 and WP_092363040.1 | -
2,3-dehydroadipyl-CoA hydratase | 2,3-dehydroadipyl-CoA + H2O <-> (3S)-3-Hydroxyadipyl-CoA | cytosol | 4.2.1.17 | WP_092369259.1 | -
3-hydroxyadipyl-CoA dehydrogenase (NAD+) | (3S)-3-Hydroxyadipyl-CoA + Nicotinamide adenine dinucleotide <-> H+ + Nicotinamide adenine dinucleotide - reduced + 3-Oxoadipyl-CoA | cytosol | 1.1.1.35 | - | -
Aldehyde dehydrogenase (propanal, NADP) | H2O + Nicotinamide adenine dinucleotide phosphate + Propanal -> 2 H+ + Nicotinamide adenine dinucleotide phosphate - reduced + Propionate (n-C3:0) | cytosol | - | WP_092364554.1 | -
Allantoate amidohydrolase | Allantoate + 2 H+ + 2 H2O -> CO2 + 2 Ammonium + (-)-Ureidoglycolate | cytosol | 3.5.3.9 | WP_092364497.1 | -
L-fucose isomerase | D Arabinose <-> D-Ribulose | cytosol | 5.3.1.3 | WP_092365308.1 | -
Arginine deiminase | L-Arginine + H2O -> L-Citrulline + Ammonium | cytosol | 3.5.3.6 | WP_092369707.1 | -
3,5-cyclic-nucleotide phosphodiesterase | H2O + Cyclic diguanosine monophosphate -> H+ + 5-Phosphoguanylyl(3->5)guanosine | cytosol | - | WP_092361446.1 or WP_092361570.1 or WP_092370069.1 or WP_092371079.1 | -
Cytidine hydrolase | Cytidine + H2O -> Cytosine + D-Ribose | cytosol | 3.2.2.8 | WP_092361738.1 or WP_092361915.1 | -
Deoxyribokinase | ATP + Deoxyribose -> 2-Deoxy-D-ribose 5-phosphate + ADP + H+ | cytosol | 2.7.1.15 | WP_092365302.1 | -
Deoxyribose-phosphate aldolase | 2-Deoxy-D-ribose 5-phosphate -> Acetaldehyde + Glyceraldehyde 3-phosphate | cytosol | 4.1.2.4 | WP_092364551.1 | -
Aldehyde dehydrogenase (acetaldehyde, NAD) | Acetaldehyde + H2O + Nicotinamide adenine dinucleotide -> Acetate + 2 H+ + Nicotinamide adenine dinucleotide - reduced | cytosol | 1.2.1.5 | WP_092363046.1 or WP_092363979.1 or WP_092364554.1 or WP_092369081.1 | -
Aldehyde dehydrogenase (acetaldehyde, NADP) | Acetaldehyde + H2O + Nicotinamide adenine dinucleotide phosphate -> Acetate + 2 H+ + Nicotinamide adenine dinucleotide phosphate - reduced | cytosol | 1.2.1.5 | WP_092364554.1 or WP_092365021.1 | -
Phosphopentomutase 2 (deoxyribose) | 2-Deoxy-D-ribose 1-phosphate <-> 2-Deoxy-D-ribose 5-phosphate | cytosol | 5.4.2.7 | WP_092366951.1 | -
Formyl-CoA Transferase | Formyl-CoA + Oxalate <-> Formate + Oxalyl-CoA | cytosol | 2.8.3.16 | WP_092364774.1 or WP_092367239.1 | -
Glycerol-2-phosphate phosphatase | Glycerol 2-phosphate + H2O -> Glycerol + Phosphate | cytosol | 3.1.3.19 | WP_092366882.1 | -
Galactitol-1-phosphate dehydrogenase | Galactitol 1-phosphate + Nicotinamide adenine dinucleotide <-> H+ + Nicotinamide adenine dinucleotide - reduced + D-Tagatose 6-phosphate | cytosol | 1.1.1.251, 1.1.1. | WP_092363973.1 | -
Phosphofructokinase | ATP + D-Tagatose 6-phosphate -> ADP + H+ + D-Tagatose 1,6-biphosphate | cytosol | 2.7.1.56 | WP_092365685.1 and WP_092369504.1 | -
Glucuronate isomerase (D-glucuronate) | D-Glucuronate <-> D-Fructuronate | cytosol | 5.3.1.12 | - | -
Mannonate oxidoreductase | D-Mannonate + Nicotinamide adenine dinucleotide <-> D-Fructuronate + H+ + Nicotinamide adenine dinucleotide - reduced | cytosol | 1.1.1.57 | WP_092369526.1 | -
Hydroxypyruvate isomerase | Hydroxypyruvate <-> 2-Hydroxy-3-oxopropanoate | cytosol | 5.3.1.22 | WP_092364958.1 | -
Tartronate semialdehyde reductase | 2-Hydroxy-3-oxopropanoate + H+ + Nicotinamide adenine dinucleotide - reduced <-> (R)-Glycerate + Nicotinamide adenine dinucleotide | cytosol | 1.1.1.60 | WP_092367090.1 or WP_092367513.1 | -
Hydroxypyruvate reductase (NADH) | H+ + Hydroxypyruvate + Nicotinamide adenine dinucleotide - reduced -> (R)-Glycerate + Nicotinamide adenine dinucleotide | cytosol | 1.1.1.81 | WP_092362235.1 or WP_092364919.1 or WP_092367999.1 or WP_092368423.1 or WP_092371625.1 | -
Hydroxypyruvate reductase (NADPH) | H+ + Hydroxypyruvate + Nicotinamide adenine dinucleotide phosphate - reduced -> (R)-Glycerate + Nicotinamide adenine dinucleotide phosphate | cytosol | 1.1.1.81 | WP_092367999.1 or WP_092368423.1 or WP_092371625.1 | -
Ketoinositol reductase | Myo-Inositol + Nicotinamide adenine dinucleotide phosphate <-> H+ + Nicotinamide adenine dinucleotide phosphate - reduced + 2-Inosose | cytosol | - | WP_092362485.1 or WP_092369620.1 | -
Malate decarboxylating oxidoreductase (decarboxylating) | D-Malate + Nicotinamide adenine dinucleotide -> CO2 + Nicotinamide adenine dinucleotide - reduced + Pyruvate | cytosol | 1.1.1.83 | WP_092371510.1 | -
Maltodextrin glucosidase (maltoheptaose) | H2O + Maltoheptaose -> D-Glucose + Maltohexaose | cytosol | 3.2.1.20 | WP_092365544.1 | -
Xylose isomerase | D-Glucose <-> D-Fructose | cytosol | 5.3.1.5 | WP_092370650.1 | -
Hexokinase (D-fructose:ATP) | ATP + D-Fructose -> ADP + D-Fructose 6-phosphate + H+ | cytosol | 2.7.1.4 | WP_092364316.1 or WP_092369199.1 or WP_092369282.1 | -
Sorbitol-6-phosphate dehydrogenase | Nicotinamide adenine dinucleotide + D-Sorbitol 6-phosphate <-> D-Fructose 6-phosphate + H+ + Nicotinamide adenine dinucleotide - reduced | cytosol | 1.1.1.140 | WP_092371643.1 | -
Maltodextrin glucosidase (maltohexaose) | H2O + Maltohexaose -> D-Glucose + Maltopentaose | cytosol | 3.2.1.20 | WP_092365544.1 | -
Maltodextrin glucosidase (maltopentaose) | H2O + Maltopentaose -> D-Glucose + Maltotetraose | cytosol | 3.2.1.74 | WP_092365544.1 | -
Maltodextrin glucosidase (maltotetraose) | H2O + Maltotetraose -> D-Glucose + Maltotriose | cytosol | - | WP_092365544.1 | -
Maltodextrin glucosidase (maltotriose) | H2O + Maltotriose -> D-Glucose + Maltose | cytosol | 3.2.1.20 | WP_092365544.1 | -
Maltose trehalose isomerase | Trehalose <-> Maltose | cytosol | 5.4.99.16 | - | -
D-mannonate hydrolyase | D-Mannonate -> 2-Dehydro-3-deoxy-D-gluconate + H2O | cytosol | 4.2.1.8 | - | -
2-dehydro-3-deoxygluconokinase | 2-Dehydro-3-deoxy-D-gluconate + ATP -> 2-Dehydro-3-deoxy-D-gluconate 6-phosphate + ADP + H+ | cytosol | 2.7.1.45 | WP_092369282.1 | -
Phosphoglycolate phosphatase | 2-Phosphoglycolate + H2O -> Glycolate + Phosphate | cytosol | 3.1.3.18 | WP_092362231.1 or WP_092362911.1 or WP_092367760.1 | -
Glycolate oxidase | Glycolate + Ubiquinone-8 -> Glyoxylate + Ubiquinol-8 | cytosol | - | (WP_092367851.1 and WP_092368008.1) or (WP_092367849.1 and WP_092367851.1 and WP_092368008.1) | -
Glycolate oxidase | Glycolate + Menaquinone 8 -> Glyoxylate + Menaquinol 8 | cytosol | - | (WP_092367851.1 and WP_092368008.1) or (WP_092367849.1 and WP_092367851.1 and WP_092368008.1) | -
Glycolate oxidase | 2-Demethylmenaquinone 8 + Glycolate -> 2-Demethylmenaquinol 8 + Glyoxylate | cytosol | - | (WP_092367851.1 and WP_092368008.1) or (WP_092367849.1 and WP_092367851.1 and WP_092368008.1) | -
Phosphoglucomutase | D-Glucose 1-phosphate <-> D-Glucose 6-phosphate | cytosol | 5.4.2.5 | WP_092362526.1 or WP_092364265.1 | -
Phosphomannomutase | D-Mannose 1-phosphate <-> D-Mannose 6-phosphate | cytosol | 5.4.2.8 | WP_092362526.1 | -
Mannose 6-phosphate phosphatase | H2O + D-Mannose 6-phosphate -> D-Mannose + Phosphate | cytosol | - | WP_092365679.1 | -
Hexokinase (D-mannose:ATP) | ATP + D-Mannose -> ADP + H+ + D-Mannose 6-phosphate | cytosol | 2.7.1.7 | WP_092369199.1 | -
L-rhamnose isomerase | L-Rhamnose <-> L-Rhamnulose | cytosol | 5.3.1.14 | WP_092371640.1 | -
Rhamnulokinase | ATP + L-Rhamnulose -> ADP + H+ + L-Rhamnulose 1-phosphate | cytosol | 2.7.1.5 | - | -
Sucrose hydrolyzing enzyme | H2O + Sucrose -> D-Fructose + D-Glucose | cytosol | 3.2.1.48 | WP_092365544.1 | -
Taurine dioxygenase | 2-Oxoglutarate + O2 + Taurine -> Aminoacetaldehyde + CO2 + H+ + Sulfite + Succinate | cytosol | 1.14.11.17 | WP_092367636.1 | -
Trehalose-6-phosphate hydrolase | H2O + Alpha,alpha'-Trehalose 6-phosphate -> D-Glucose 6-phosphate + D-Glucose | cytosol | 3.2.1.93 | WP_092365544.1 | -
Trehalose-phosphatase | H2O + Alpha,alpha'-Trehalose 6-phosphate -> Phosphate + Trehalose | cytosol | 3.1.3.12 | WP_092367668.1 | -
Alpha,alpha-trehalase | H2O + Trehalose -> 2 D-Glucose | cytosol | 3.2.1.28 | - | -
UDPglucose 4-epimerase | UDPglucose <-> UDPgalactose | cytosol | 5.1.3.2 | WP_092365559.1 or WP_092369367.1 or WP_092371203.1 | -
Uridine hydrolase | H2O + Uridine -> D-Ribose + Uracil | cytosol | 3.2.2.3 | WP_092361738.1 or WP_092361915.1 | -
Xylose isomerase | D-Xylose <-> D-Xylulose | cytosol | 5.3.1.5 | WP_092370650.1 | -
Xylulokinase | ATP + D-Xylulose -> ADP + H+ + D-Xylulose 5-phosphate | cytosol | 2.7.1.17 | WP_092370647.1 | -
Gamma-glutamyl-gamma aminobutyric acid dehydrogenase | Gamma-glutamyl-gamma-butyraldehyde + H2O + Nicotinamide adenine dinucleotide phosphate <-> Gamma-glutamyl-gamma aminobutyric acid + 2 H+ + Nicotinamide adenine dinucleotide phosphate - reduced | cytosol | 1.2.1.- | WP_092363046.1 | -
Gamma-glutamyl-gamma-aminobutyric acid hydrolase | Gamma-glutamyl-gamma aminobutyric acid + H2O -> 4-Aminobutanoate + L-Glutamate | cytosol | 3.5.1.94 | WP_092362860.1 | -
Gamma glutamyl putrescine synthase | ATP + L-Glutamate + Putrescine -> ADP + Gamma-glutamyl-putrescine + H+ + Phosphate | cytosol | 6.3.1.11 | WP_092362699.1 or WP_092362703.1 | -
Gamma glutamyl putrescine oxidase | Gamma-glutamyl-putrescine + H2O + O2 -> Gamma-glutamyl-gamma-butyraldehyde + Hydrogen peroxide + Ammonium | cytosol | - | WP_092362698.1 | -

Subsystem: Alternate Carbon Metabolism